Pathway: ATP-dependent chromatin remodeling - Pyricularia oryzae
KEGG pathway mgr03082
Organism: Pyricularia oryzae (Eukaryotes > Fungi > Ascomycetes > Sordariomycetes)
The steps and any description are KEGG's general ones. This genome's genes are matched to them by orthology.
Class: Genetic Information Processing > Chromosome

[Genes]
- MGG_01012: ISWI chromatin-remodeling complex ATPase ISW2 [K11654; EC 5.6.2.-]
- MGG_07323: histone acetyltransferase type B subunit 2 [K10752]
- MGG_00736: chromodomain helicase DNA binding protein 1 [K11643; EC 5.6.2.-]
- MGG_05857: histone deacetylase RPD3 [K06067; EC 3.5.1.98]
- MGG_06315: transcription regulatory protein SNF5 [K11648]
- MGG_01720: transcription regulatory protein SWI3 [K11649]
- MGG_01794: hypothetical protein [K11650]
- MGG_06776: DNA helicase INO80 [K11665; EC 5.6.2.-]
- MGG_06129: hypothetical protein [K11667]
- MGG_11771: ubiquitin carboxyl-terminal hydrolase 2 [K05610; EC 3.4.19.12]
- MGG_03513: ubiquitin carboxyl-terminal hydrolase [K05610; EC 3.4.19.12]
- MGG_03958: RuvB-like helicase 1 [K04499; EC 5.6.2.4]
- MGG_03173: RuvB-like helicase 2 [K11338; EC 5.6.2.3]
- MGG_16762: hypothetical protein [K11672]
- MGG_05229: hypothetical protein [K11673]
- MGG_08312: hypothetical protein [K11675]
- MGG_01082: hypothetical protein [K11676]
- MGG_05204: transcription initiation factor TFIID subunit 14 [K03140]
- MGG_00136: hypothetical protein [K11680]
- MGG_11256: actl6a protein [K11400]
- MGG_02183: helicase swr-1 [K11661; EC 5.6.2.-]
- MGG_08095: SWR1-complex protein 4 [K11324]
- MGG_05178: AF-9 [K11341]
- MGG_12827: hypothetical protein [K11664]
- MGG_03577: histone H2A [K11251]
- MGG_05587: actin-like protein arp-6 [K11662]
- MGG_05750: hypothetical protein [K11663]
- MGG_09523: atypical/PIKK/TRRAP protein kinase [K08874]
- MGG_06717: hypothetical protein [K11339]
- MGG_07142: hypothetical protein [K11343]
- MGG_06932: hypothetical protein [K11322]
- MGG_00544: hypothetical protein [K11344]
- MGG_04133: histone acetyltransferase esa-1 [K11304; EC 2.3.1.48]
